Organism: Oryza sativa Kitaake
Source: MapMan bin assignment (PLAZA 5.0)

Genes assigned to this bin (2):
- OsKitaake12g004500
- OsKitaake11g001500

MapMan bin: Nutrient uptake > metal homeostasis > iron > iron storage > non-haem ferritin
Identifier: 25.4.2.4.1
Parent bin: Nutrient uptake > metal homeostasis > iron > iron storage
